Siroheme biosynthesis in Nitrospira moscoviensis

Class: Porphyrin-containing compound metabolism. Proteins placed by automatic annotation (unreviewed entries).

Sub-pathway: sirohydrochlorin from precorrin-2
Step 1 of 1: precorrin-2 dehydrogenase (EC 1.3.1.76). Genes: NITMOv2_1745 (A0A0K2GB39)
  precorrin-2 + NAD(+) = sirohydrochlorin + NADH + 2 H(+) [RHEA:15613]
